Mitochondrial fatty acid beta-oxidation in Agelaius phoeniceus

Class: Lipid metabolism. Proteins placed by automatic annotation (unreviewed entries).

Member: long-chain-acyl-CoA dehydrogenase (EC 1.3.8.8). Genes: Acadl (AGEPHO_R12262, A0A7K7JJL1)
  hexanoyl-CoA + oxidized [electron-transfer flavoprotein] + H(+) = (2E)-hexenoyl-CoA + reduced [electron-transfer flavoprotein] [RHEA:43464]
  oxidized [electron-transfer flavoprotein] + hexadecanoyl-CoA + H(+) = (2E)-hexadecenoyl-CoA + reduced [electron-transfer flavoprotein] [RHEA:43448]
  tetradecanoyl-CoA + oxidized [electron-transfer flavoprotein] + H(+) = (2E)-tetradecenoyl-CoA + reduced [electron-transfer flavoprotein] [RHEA:47316]
  dodecanoyl-CoA + oxidized [electron-transfer flavoprotein] + H(+) = (2E)-dodecenoyl-CoA + reduced [electron-transfer flavoprotein] [RHEA:47296]
  decanoyl-CoA + oxidized [electron-transfer flavoprotein] + H(+) = (2E)-decenoyl-CoA + reduced [electron-transfer flavoprotein] [RHEA:48176]
  octanoyl-CoA + oxidized [electron-transfer flavoprotein] + H(+) = (2E)-octenoyl-CoA + reduced [electron-transfer flavoprotein] [RHEA:48180]
  octadecanoyl-CoA + oxidized [electron-transfer flavoprotein] + H(+) = (2E)-octadecenoyl-CoA + reduced [electron-transfer flavoprotein] [RHEA:47240]
  oxidized [electron-transfer flavoprotein] + (9Z)-octadecenoyl-CoA + H(+) = (2E,9Z)-octadecadienoyl-CoA + reduced [electron-transfer flavoprotein] [RHEA:47300]
  eicosanoyl-CoA + oxidized [electron-transfer flavoprotein] + H(+) = (2E)-eicosenoyl-CoA + reduced [electron-transfer flavoprotein] [RHEA:47236]
  a long-chain 2,3-saturated fatty acyl-CoA + oxidized [electron-transfer flavoprotein] + H(+) = a long-chain (2E)-enoyl-CoA + reduced [electron-transfer flavoprotein] [RHEA:17721]
  (5Z)-tetradecenoyl-CoA + oxidized [electron-transfer flavoprotein] + H(+) = (2E,5Z)-tetradecadienoyl-CoA + reduced [electron-transfer flavoprotein] [RHEA:47448]
  docosanoyl-CoA + oxidized [electron-transfer flavoprotein] + H(+) = (2E)-docosenoyl-CoA + reduced [electron-transfer flavoprotein] [RHEA:47228]
  tetracosanoyl-CoA + oxidized [electron-transfer flavoprotein] + H(+) = (2E)-tetracosenoyl-CoA + reduced [electron-transfer flavoprotein] [RHEA:47232]
